Pathway: Brassinosteroid biosynthesis - Pyrus communis (pear)
KEGG pathway pcox00905
Organism: Pyrus communis (pear) (Eukaryotes > Plants > Eudicots > Rose family)
The steps and any description are KEGG's general ones. This genome's genes are matched to them by orthology.
Only part of this genome's gene assignments is listed here.
Class: Metabolism > Metabolism of terpenoids and polyketides

Reactions:
* (22S)-22-Hydroxycampest-4-en-3-one => 22alpha-Hydroxy-5alpha-campestan-3-one. (22S)-22-Hydroxycampest-4-en-3-one + NADPH + H+ <=> 22alpha-Hydroxy-5alpha-campestan-3-one + NADP+ (R07447, EC 1.3.1.22). Catalysed by steroid 5-alpha-reductase: DET2 (137723550).
* 6-Deoxotyphasterol => 6-Deoxocastasterone. 6-Deoxotyphasterol + NADPH + H+ + Oxygen <=> 6-Deoxocastasterone + NADP+ + H2O (R07474, EC 1.14.-.-). Catalysed by typhasterol/6-deoxotyphasterol 2alpha-hydroxylase: 137708193, 137739572.
* Campest-4-en-3-one => 5alpha-Campestan-3-one. Campest-4-en-3-one + NADPH + H+ <=> 5alpha-Campestan-3-one + NADP+ (R07429, EC 1.3.1.22). Catalysed by steroid 5-alpha-reductase: DET2.
* Typhasterol => Castasterone. Typhasterol + NADPH + H+ + Oxygen <=> Castasterone + NADP+ + H2O (R07470, EC 1.14.-.-). Catalysed by typhasterol/6-deoxotyphasterol 2alpha-hydroxylase: 137708193, 137739572.
* Brassinolide <=> 26-Hydroxybrassinolide (R09762, EC 1.14.-.-). Catalysed by PHYB activation tagged suppressor 1: 137717586, 137749069.
* Castasterone <=> 26-Hydroxycastasterone (R09761, EC 1.14.-.-). Catalysed by PHYB activation tagged suppressor 1: 137717586, 137749069.
